Na+-translocating Fd:NADH oxidoreductase in Limnobaculum parvum HYN0051

Genome GCF_003096015.2 (Gammaproteobacteria); 6 of 6 orthologous groups present.

- RnfA, Na+-translocating ferredoxin:NAD+ oxidoreductase RNF, RnfA subunit (COG4657; EC 7.2.1.2): HYN51_RS07630 (WP_108899477.1, 193 aa)
- RnfB, Na+-translocating ferredoxin:NAD+ oxidoreductase RNF, RnfB subunit (COG2878; EC 7.2.1.2): HYN51_RS07635 (WP_108899478.1, 192 aa)
- RnfC, Na+-translocating ferredoxin:NAD+ oxidoreductase  RNF, RnfC subunit (COG4656; EC 7.2.1.2): HYN51_RS07640 (WP_108899479.1, 726 aa)
- RnfD, Na+-translocating ferredoxin:NAD+ oxidoreductase  RNF, RnfD subunit (COG4658; EC 7.2.1.2): HYN51_RS07645 (WP_108899480.1, 349 aa)
- RnfE, Na+-translocating ferredoxin:NAD+ oxidoreductase  RNF, RnfE subunit (COG4660; EC 7.2.1.2): HYN51_RS07655 (WP_108899482.1, 231 aa)
- RnfG, Na+-translocating ferredoxin:NAD+ oxidoreductase RNF, RnfG subunit (COG4659; EC 7.2.1.2): HYN51_RS07650 (WP_108899481.1, 208 aa)
